Cofactor biosyntheses

Organism: Quercus suber
Source: Plant Reactome R-QSU-2867929

Inferred computationally, by protein orthology, from the curated rice pathway; names of forms and residue numbers follow that pathway's proteins.

Parent pathway: Metabolism and regulation
Contains the pathways:
- Ascorbate biosynthesis
- Biotin biosynthesis II
- Chlorophyll a biosynthesis I
- Chlorophyll a biosynthesis II
- Chlorophyll cycle
- Flavin biosynthesis
- Folate polyglutamylation I
- Folate polyglutamylation II
- Gamma-glutamyl cycle
- Glutathione biosynthesis
- Glutathione redox reactions I
- Glutathione redox reactions II
- Methylerythritol phosphate pathway
- NAD biosynthesis I (from aspartate)
- Pantothenate and coenzyme A biosynthesis III
- Pantothenate biosynthesis I
- Pantothenate biosynthesis II
- Pantothenate biosynthesis III
- Phylloquinone biosynthesis
- Pyridoxal 5'-phosphate biosynthesis
- Pyridoxal 5'-phosphate salvage pathway
- Pyridoxamine anabolism
- Tetrahydrofolate biosynthesis I
- Tetrahydrofolate biosynthesis II
- Tetrapyrrole biosynthesis I
- Thiamine biosynthesis
- Vitamin E biosynthesis

Participating genes (sub-pathways included) (107): LOC111997060, LOC111997419, LOC112005717, LOC112009019, LOC112013953, LOC112015155, LOC112024071, LOC112036445, LOC112040755, gene-CFP56_01852, gene-CFP56_02122, gene-CFP56_05501, gene-CFP56_05506, gene-CFP56_05704, gene-CFP56_06051, gene-CFP56_06742, gene-CFP56_07113, gene-CFP56_08951, gene-CFP56_13662, gene-CFP56_13978, gene-CFP56_13983, gene-CFP56_14908, gene-CFP56_15103, gene-CFP56_15878, gene-CFP56_15879, gene-CFP56_15880, gene-CFP56_16388, gene-CFP56_17047, gene-CFP56_17464, gene-CFP56_17538, gene-CFP56_17736, gene-CFP56_17840, gene-CFP56_18393, gene-CFP56_18473, gene-CFP56_20099, gene-CFP56_22906, gene-CFP56_23401, gene-CFP56_25209, gene-CFP56_26154, gene-CFP56_26323, gene-CFP56_29528, gene-CFP56_33850, gene-CFP56_34237, gene-CFP56_34338, gene-CFP56_34599, gene-CFP56_35287, gene-CFP56_35386, gene-CFP56_36065, gene-CFP56_36090, gene-CFP56_38563, gene-CFP56_38613, gene-CFP56_38674, gene-CFP56_39996, gene-CFP56_40153, gene-CFP56_40265, gene-CFP56_40415, gene-CFP56_40562, gene-CFP56_40834, gene-CFP56_41846, gene-CFP56_41878, gene-CFP56_41910, gene-CFP56_41985, gene-CFP56_42464, gene-CFP56_42503, gene-CFP56_42990, gene-CFP56_43111, gene-CFP56_43647, gene-CFP56_45182, gene-CFP56_45726, gene-CFP56_46222, gene-CFP56_46869, gene-CFP56_46895, gene-CFP56_47176, gene-CFP56_47637, gene-CFP56_47806, gene-CFP56_47967, gene-CFP56_48083, gene-CFP56_48554, gene-CFP56_50255, gene-CFP56_53167, gene-CFP56_54541, gene-CFP56_55447, gene-CFP56_55733, gene-CFP56_56224, gene-CFP56_56325, gene-CFP56_56621, gene-CFP56_56676, gene-CFP56_57536, gene-CFP56_58263, gene-CFP56_59529, gene-CFP56_60502, gene-CFP56_61329, gene-CFP56_61588, gene-CFP56_61727, gene-CFP56_62545, gene-CFP56_62824, gene-CFP56_63439, gene-CFP56_65412, gene-CFP56_65807, gene-CFP56_66389, gene-CFP56_66901, gene-CFP56_68396, gene-CFP56_71381, gene-CFP56_72475, gene-CFP56_73684, gene-CFP56_75912, gene-CFP56_79674